# Vesicle trafficking > post-Golgi trafficking > vesicle tethering > RAB5-RAB7-dependent pathway

Organism: Solanum tuberosum
Source: MapMan bin assignment (PLAZA 5.0)

Vesicle trafficking > post-Golgi trafficking > vesicle tethering > RAB5-RAB7-dependent pathway > small GTPase (RAB5) (3):
LOC102600546 LOC102601055 PGSC0003DMG400019719

Vesicle trafficking > post-Golgi trafficking > vesicle tethering > RAB5-RAB7-dependent pathway > RAB5 nucleotide exchange factor (VPS9) (1):
LOC102601378

Vesicle trafficking > post-Golgi trafficking > vesicle tethering > RAB5-RAB7-dependent pathway > RAB5 canonical effector (EREX) (1):
PGSC0003DMG400000644

Vesicle trafficking > post-Golgi trafficking > vesicle tethering > RAB5-RAB7-dependent pathway > RAB5 plant-specific effector (PUF2) (1):
LOC102603314

Vesicle trafficking > post-Golgi trafficking > vesicle tethering > RAB5-RAB7-dependent pathway > MON1-CCZ1 RAB7 nucleotide exchange factor complex (1):
PGSC0003DMG400019504

Identifier: 22.3.4.5
Parent bin: Vesicle trafficking > post-Golgi trafficking > vesicle tethering
Child terms with annotated genes: Vesicle trafficking > post-Golgi trafficking > vesicle tethering > RAB5-RAB7-dependent pathway > small GTPase (RAB5) (3); Vesicle trafficking > post-Golgi trafficking > vesicle tethering > RAB5-RAB7-dependent pathway > RAB5 nucleotide exchange factor (VPS9) (1); Vesicle trafficking > post-Golgi trafficking > vesicle tethering > RAB5-RAB7-dependent pathway > RAB5 canonical effector (EREX) (1); Vesicle trafficking > post-Golgi trafficking > vesicle tethering > RAB5-RAB7-dependent pathway > RAB5 plant-specific effector (PUF2) (1); Vesicle trafficking > post-Golgi trafficking > vesicle tethering > RAB5-RAB7-dependent pathway > MON1-CCZ1 RAB7 nucleotide exchange factor complex (1)
